Chlorophyll biosynthesis in Sagittula marina

Class: Porphyrin-containing compound metabolism. Proteins placed by automatic annotation (unreviewed entries).

Member: magnesium-protoporphyrin IX monomethyl ester (oxidative) cyclase (EC 1.14.13.81). Genes: acsF (GGQ68_004393, A0A7W6GUP5)
  Mg-protoporphyrin IX 13-monomethyl ester + 3 NADPH + 3 O2 + 2 H(+) = 3,8-divinyl protochlorophyllide a + 3 NADP(+) + 5 H2O [RHEA:33235]
